Organism: Anaerocolumna chitinilytica. Proteins placed by automatic annotation (unreviewed entries).

Sub-pathway: AMP from ADP
Step 1 of 1: adenylate kinase (EC 2.7.4.3). Genes: adk (bsdcttw_43840, A0A7M3S9S6)
  AMP + ATP = 2 ADP [RHEA:12973]

Sub-pathway: AMP from adenine
Step 1 of 1: adenine phosphoribosyltransferase (EC 2.4.2.7). Genes: apt (bsdcttw_10070, A0A7I8DNV3)
  AMP + diphosphate = 5-phospho-alpha-D-ribose 1-diphosphate + adenine [RHEA:16609]

Pathway: AMP biosynthesis via salvage pathway (purine metabolism) in Anaerocolumna chitinilytica.
